A KEGG organism pathway
Organism: Neurospora tetrasperma (Eukaryotes > Fungi > Ascomycetes > Sordariomycetes)
Genes are placed on KEGG's reference pathway by orthology. The organism may not use every step.

Reactions:
  (3S)-3-Hydroxyadipyl-CoA => 3-Oxoadipyl-CoA. (3S)-3-Hydroxyadipyl-CoA + NAD+ <=> 3-Oxoadipyl-CoA + NADH + H+ (R06941, EC 1.1.1.157). Catalysed by 3-hydroxybutyryl-CoA dehydrogenase: NEUTE1DRAFT_57009 (NEUTE1DRAFT57009).
  Phenylpyruvate <=> L-Phenylalanine. L-Phenylalanine + 2-Oxoglutarate <=> Phenylpyruvate + L-Glutamate (R00694, EC 2.6.1.1, 2.6.1.9). Catalysed by histidinol-phosphate aminotransferase: NEUTE1DRAFT_79058 (NEUTE1DRAFT79058); aspartate aminotransferase, cytoplasmic: NEUTE1DRAFT_78242 (NEUTE1DRAFT78242); aspartate aminotransferase, mitochondrial: NEUTE1DRAFT_83174 (NEUTE1DRAFT83174).
  Phenylpyruvate => 2-Hydroxyphenylacetate. Phenylpyruvate + Oxygen <=> 2-Hydroxyphenylacetate + CO2 (R01372, EC 1.13.11.27). Catalysed by 4-hydroxyphenylpyruvate dioxygenase: NEUTE1DRAFT_45973 (NEUTE1DRAFT45973).
  L-Phenylalanine => Phenylpyruvate. L-Phenylalanine + H2O + Oxygen <=> Phenylpyruvate + Ammonia + Hydrogen peroxide (R00689, EC 1.4.3.2). Catalysed by L-amino-acid oxidase: NEUTE1DRAFT_76687 (NEUTE1DRAFT76687).
  2-Phenylacetamide => Phenylacetic acid. 2-Phenylacetamide + H2O <=> Phenylacetic acid + Ammonia (R02540, EC 3.5.1.4). Catalysed by amidase: NEUTE1DRAFT_146945 (NEUTE1DRAFT146945), NEUTE1DRAFT_80270 (NEUTE1DRAFT80270).
  L-Phenylalanine => trans-Cinnamate. L-Phenylalanine <=> trans-Cinnamate + Ammonia (R00697, EC 4.3.1.24). Catalysed by phenylalanine ammonia-lyase: NEUTE1DRAFT_85424 (NEUTE1DRAFT85424).
  L-Phenylalanine => 2-Phenylacetamide. L-Phenylalanine + Oxygen <=> 2-Phenylacetamide + CO2 (R00698, EC 1.11.1.21). Catalysed by catalase-peroxidase: NEUTE1DRAFT_86594 (NEUTE1DRAFT86594).
  L-Phenylalanine => Phenethylamine. L-Phenylalanine <=> Phenethylamine + CO2 (R00699, EC 4.1.1.28). Catalysed by aromatic-L-amino-acid/L-tryptophan decarboxylase: NEUTE1DRAFT_128600 (NEUTE1DRAFT128600).
  Phenethylamine <=> Phenylacetaldehyde. Phenethylamine + Oxygen + H2O <=> Phenylacetaldehyde + Ammonia + Hydrogen peroxide (R02613, EC 1.4.3.21). Catalysed by primary-amine oxidase: NEUTE1DRAFT_85409 (NEUTE1DRAFT85409), NEUTE1DRAFT_87576 (NEUTE1DRAFT87576).

This pathway is Phenylalanine metabolism - Neurospora tetrasperma.
KEGG pathway nte00360
Class: Metabolism > Amino acid metabolism
